EMBL GEMs Desulfohalobium retbaense DSM 5692: Inorganic Ion Transport and Metabolism
Organism: Desulfohalobium retbaense DSM 5692
36 reactions and 22 genes.
The model file names no subsystems; reactions are grouped by the subsystem or pathway that their identifiers have in BiGG, VMH, KEGG or MetaCyc, so a group may be only a fragment of its pathway.

1. Calcium / sodium antiporter (1:1) (CAt6pp)
   Calcium [cytosol] + Sodium [periplasm] <-> Sodium [cytosol] + Calcium [periplasm]
   Genes: WP_083777110.1

2. Chloride transport out via proton antiport (2:1) (periplasm) (CLt3_2pp)
   H+ [cytosol] + 2 Chloride [periplasm] -> 2 Chloride [cytosol] + H+ [periplasm]
   Genes: WP_015752066.1

3. Cuprous Oxidase (Cu+1) (CU1Opp), EC 1.16.3
   4 Cu+ + 4 H+ + O2 -> 4 Cu2+ + 2 H2O  (periplasm)
   Genes: WP_015751392.1

4. Copper transport in via permease (no H+) (CU2tpp)
   Cu2+ [periplasm] -> Cu2+ [cytosol]
   Genes: WP_015751352.1

5. Fe-enterobactin transport via ABC system (periplasm) (FEENTERabcpp), EC 3.6.3.34
   ATP [cytosol] + H2O [cytosol] + Fe-enterobactin [periplasm] -> ADP [cytosol] + Fe-enterobactin [cytosol] + H+ [cytosol] + Phosphate [cytosol]

6. Fe-enterobactin reduction (Fe(III)-unloading) (FEENTERR1)
   FADH2 + 2 Fe-enterobactin -> 2 Enterochelin + FAD + 2 Fe2+ + 2 H+  (cytosol)

7. Iron (Fe+2) transport out via proton antiport (periplasm) (FE2t3pp)
   Fe2+ [cytosol] + H+ [periplasm] -> H+ [cytosol] + Fe2+ [periplasm]
   Genes: WP_015751460.1

8. Iron (II) transport via ABC system (periplasm) (FE2abcpp)
   ATP [cytosol] + H2O [cytosol] + Fe2+ [periplasm] -> ADP [cytosol] + Fe2+ [cytosol] + H+ [cytosol] + Phosphate [cytosol]
   Genes: WP_015750880.1

9. Iron (+2) transport in via permease (no H+) (FE2tpp)
   Fe2+ [periplasm] -> Fe2+ [cytosol]
   Genes: WP_015751352.1

10. Ferroxidase (FEROpp), EC 1.16.3.1
   4 Fe2+ + 4 H+ + O2 -> 4 Fe3+ + 2 H2O  (periplasm)
   Genes: WP_015751392.1

11. Enterochelin transport (secretion periplasm) (FEENTERtex)
   Enterochelin [periplasm] + H+ [periplasm] -> H+ [cytosol] + Enterochelin [extracellular space]

12. Magnesium (Mg+2) ABC transporter (ubtake, periplasm) (MG2uabcpp), EC 3.6.3.2
   ATP [cytosol] + H2O [cytosol] + Magnesium [periplasm] -> ADP [cytosol] + H+ [cytosol] + Magnesium [cytosol] + Phosphate [cytosol]
   Genes: WP_015750926.1 or WP_015751790.1

13. Molybdate transport via ABC system (periplasm) (MOBDabcpp), EC 3.6.3.29
   ATP [cytosol] + H2O [cytosol] + Molybdate [periplasm] -> ADP [cytosol] + H+ [cytosol] + Molybdate [cytosol] + Phosphate [cytosol]

14. Sodium transport out via proton antiport (cytoplasm to periplasm) (NAt3pp)
   Sodium [cytosol] + H+ [periplasm] -> H+ [cytosol] + Sodium [periplasm]
   Genes: WP_015751353.1 or WP_015751388.1

15. Ammonia reversible transport (periplasm) (NH4tpp)
   Ammonium [periplasm] <-> Ammonium [cytosol]
   Genes: none (spontaneous)

16. O2 transport via diffusion (periplasm) (O2tpp)
   O2 [periplasm] <-> O2 [cytosol]
   Genes: none (spontaneous)

17. Salmochelin S4 Fe III transport via ABC system periplasm (SALCHS4FEabcpp)
   ATP [cytosol] + H2O [cytosol] + Salmochelin-S4-Fe-III [periplasm] -> ADP [cytosol] + H+ [cytosol] + Phosphate [cytosol] + Salmochelin-S4-Fe-III [cytosol]

18. Salmochelin S4 Fe III reduction Fe III unloading (SALCHS4FER1)
   FADH2 + 2 Salmochelin-S4-Fe-III -> FAD + 2 Fe2+ + 2 H+ + 2 Salmochelin-S4  (cytosol)

19. Salmochelin S4 transport secretion periplasm (SALCHS4tex)
   H+ [periplasm] + Salmochelin-S4 [periplasm] -> H+ [cytosol] + Salmochelin-S4 [extracellular space]

20. Sulfate transport in via proton symport (periplasm to cytoplasm) (SO4t2pp)
   H+ [periplasm] + Sulfate [periplasm] -> H+ [cytosol] + Sulfate [cytosol]

21. Thiosulfate transport via ABC system (periplasm) (TSULabcpp), EC 3.6.3.25
   ATP [cytosol] + H2O [cytosol] + Thiosulfate [periplasm] -> ADP [cytosol] + H+ [cytosol] + Phosphate [cytosol] + Thiosulfate [cytosol]

22. Cadmium (Cd+2) transport out via proton antiport (periplasm) (CD2t3pp)
   Cadmium [cytosol] + H+ [periplasm] -> H+ [cytosol] + Cadmium [periplasm]
   Genes: WP_015751460.1

23. Cadmium (+2) transport in via permease (no H+) (CD2tpp)
   Cadmium [periplasm] -> Cadmium [cytosol]
   Genes: WP_015751352.1

24. Cobalt II transport via ABC system periplasm I (Cobalt2abcppI)
   ATP [cytosol] + H2O [cytosol] + Co2+ [periplasm] -> ADP [cytosol] + Co2+ [cytosol] + H+ [cytosol] + Phosphate [cytosol]
   Genes: WP_015750623.1 and WP_015751206.1 and WP_041282112.1

25. Cobalt (Co+2) transport out via proton antiport (periplasm) (COBALT2t3pp)
   Co2+ [cytosol] + H+ [periplasm] -> H+ [cytosol] + Co2+ [periplasm]
   Genes: WP_015751460.1

26. Cobalt transport in via permease (no H+) (COBALT2tpp)
   Co2+ [periplasm] -> Co2+ [cytosol]
   Genes: WP_015751352.1

27. Potassium transport in via proton symport (periplasm) (Kt2pp)
   H+ [periplasm] + Potassium [periplasm] -> H+ [cytosol] + Potassium [cytosol]
   Genes: WP_015751249.1 or WP_015752397.1 or (WP_015752396.1 and WP_015752397.1)

28. Potassium transport out via proton antiport (periplasm) (Kt3pp)
   Potassium [cytosol] + H+ [periplasm] -> H+ [cytosol] + Potassium [periplasm]
   Genes: WP_015751388.1 or WP_015751624.1 or WP_015752280.1

29. Manganese (Mn+2) transport out via proton antiport (periplasm) (MN2t3pp)
   Mn2+ [cytosol] + H+ [periplasm] -> H+ [cytosol] + Mn2+ [periplasm]
   Genes: WP_015751460.1

30. Manganese transport in via permease (no H+) (MN2tpp)
   Mn2+ [periplasm] -> Mn2+ [cytosol]
   Genes: WP_015751352.1

31. Nickle (Ni+2) transport out via proton antiport (periplasm) (NI2t3pp)
   Nickel [cytosol] + H+ [periplasm] -> H+ [cytosol] + Nickel [periplasm]
   Genes: WP_015751460.1

32. Nickel transport via ABC system (uptake, periplasm) (NI2uabcpp), EC 3.6.3.24
   ATP [cytosol] + H2O [cytosol] + Nickel [periplasm] -> ADP [cytosol] + H+ [cytosol] + Nickel [cytosol] + Phosphate [cytosol]
   Genes: WP_015750623.1 and WP_015751206.1 and WP_041282112.1

33. Zinc (Zn+2) ABC transporter, efflux (periplasm) (ZN2abcpp), EC 3.6.3.5
   ATP [cytosol] + H2O [cytosol] + Zinc [cytosol] -> ADP [cytosol] + H+ [cytosol] + Phosphate [cytosol] + Zinc [periplasm]
   Genes: WP_015752686.1

34. Zinc transport in via permease (no H+) (ZN2tpp)
   Zinc [periplasm] -> Zinc [cytosol]
   Genes: WP_015751352.1

35. Zinc (Zn+2) transport out via proton antiport (periplasm) (ZN2t3pp)
   Zinc [cytosol] + H+ [periplasm] -> H+ [cytosol] + Zinc [periplasm]
   Genes: WP_015751460.1

36. Zinc (Zn+2) transport via ABC system (periplasm) (ZNabcpp), EC 3.6.3.5
   ATP [cytosol] + H2O [cytosol] + Zinc [periplasm] -> ADP [cytosol] + H+ [cytosol] + Phosphate [cytosol] + Zinc [cytosol]
   Genes: WP_015750487.1 and WP_015750488.1 and WP_015750489.1